A KEGG organism pathway
Organism: Catenibacterium mitsuokai (Prokaryotes > Bacteria > other Bacillota > Catenibacterium)
Genes are placed on KEGG's reference pathway by orthology. The organism may not use every step.

[Reaction sequence 1]
1. 5-Phospho-alpha-D-ribose 1-diphosphate <=> 1-(5-Phospho-D-ribosyl)-ATP. 1-(5-Phospho-D-ribosyl)-ATP + Diphosphate <=> ATP + 5-Phospho-alpha-D-ribose 1-diphosphate (R01071, EC 2.4.2.17). Catalysed by ATP phosphoribosyltransferase: hisG (NQ499_10995); ATP phosphoribosyltransferase regulatory subunit: NQ499_11000.
2. 1-(5-Phospho-D-ribosyl)-ATP => Phosphoribosyl-AMP. 1-(5-Phospho-D-ribosyl)-ATP + H2O <=> Phosphoribosyl-AMP + Diphosphate (R04035, EC 3.6.1.31). Catalysed by phosphoribosyl-AMP cyclohydrolase / phosphoribosyl-ATP pyrophosphohydrolase: hisIE (NQ499_10965).
3. Phosphoribosyl-AMP => 5-(5-Phospho-D-ribosylaminoformimino)-1-(5-phosphoribosyl)-imidazole-4-carboxamide. Phosphoribosyl-AMP + H2O <=> 5-(5-Phospho-D-ribosylaminoformimino)-1-(5-phosphoribosyl)-imidazole-4-carboxamide (R04037, EC 3.5.4.19). Catalysed by phosphoribosyl-AMP cyclohydrolase / phosphoribosyl-ATP pyrophosphohydrolase: hisIE.
4. 5-(5-Phospho-D-ribosylaminoformimino)-1-(5-phosphoribosyl)-imidazole-4-carboxamide <=> N-(5'-Phospho-D-1'-ribulosylformimino)-5-amino-1-(5''-phospho-D-ribosyl)-4-imidazolecarboxamide (R04640, EC 5.3.1.16). Catalysed by phosphoribosylformimino-5-aminoimidazole carboxamide ribotide isomerase: hisA (NQ499_10975).
5. N-(5'-Phospho-D-1'-ribulosylformimino)-5-amino-1-(5''-phospho-D-ribosyl)-4-imidazolecarboxamide => D-erythro-1-(Imidazol-4-yl)glycerol 3-phosphate. N-(5'-Phospho-D-1'-ribulosylformimino)-5-amino-1-(5''-phospho-D-ribosyl)-4-imidazolecarboxamide + L-Glutamine <=> D-erythro-1-(Imidazol-4-yl)glycerol 3-phosphate + 1-(5'-Phosphoribosyl)-5-amino-4-imidazolecarboxamide + L-Glutamate (R04558, EC 4.3.2.10). Catalysed by imidazole glycerol-phosphate synthase subunit HisF: hisF (NQ499_10970); imidazole glycerol-phosphate synthase subunit HisH: hisH (NQ499_10980).
6. D-erythro-1-(Imidazol-4-yl)glycerol 3-phosphate => 3-(Imidazol-4-yl)-2-oxopropyl phosphate. D-erythro-1-(Imidazol-4-yl)glycerol 3-phosphate <=> 3-(Imidazol-4-yl)-2-oxopropyl phosphate + H2O (R03457, EC 4.2.1.19). Catalysed by imidazoleglycerol-phosphate dehydratase: hisB (NQ499_10985).
7. 3-(Imidazol-4-yl)-2-oxopropyl phosphate <=> L-Histidinol phosphate. L-Histidinol phosphate + 2-Oxoglutarate <=> 3-(Imidazol-4-yl)-2-oxopropyl phosphate + L-Glutamate (R03243, EC 2.6.1.9). Catalysed by histidinol-phosphate aminotransferase: hisC (NQ499_02645).
8. L-Histidinol phosphate => L-Histidinol. L-Histidinol phosphate + H2O <=> L-Histidinol + Orthophosphate (R03013, EC 3.1.3.15). Catalysed by histidinol-phosphatase (PHP family): NQ499_07065, NQ499_10955, NQ499_12555.
9. L-Histidinol => L-Histidinal. L-Histidinol + NAD+ <=> L-Histidinal + NADH + H+ (R03012, EC 1.1.1.23). Catalysed by histidinol dehydrogenase: hisD (NQ499_10990).
10. L-Histidinal => L-Histidine. L-Histidinal + H2O + NAD+ <=> L-Histidine + NADH + H+ (R01163, EC 1.1.1.23). Catalysed by histidinol dehydrogenase: hisD.

[Further reactions]
Imidazole-4-acetaldehyde => Imidazole-4-acetate. Imidazole-4-acetaldehyde + NAD+ + H2O <=> Imidazole-4-acetate + NADH + H+ (R04065, EC 1.2.1.3). Catalysed by aldehyde dehydrogenase (NAD+): NQ499_13220.

This pathway is Histidine metabolism - Catenibacterium mitsuokai.
KEGG pathway cmit00340
Class: Metabolism > Amino acid metabolism

[Modules complete in this genome]
Histidine biosynthesis, PRPP => histidine (M00026)
